A KEGG organism pathway
Organism: Chromobacterium paludis (Prokaryotes > Bacteria > Betaproteobacteria > Chromobacterium)
Derived from the reference map by orthology, which does not show that the pathway is active here.

## Reaction sequence 1
Step 1: D-Fructose 6-phosphate => D-Glucosamine 6-phosphate. L-Glutamine + D-Fructose 6-phosphate <=> L-Glutamate + D-Glucosamine 6-phosphate (R00768, EC 2.6.1.16). Catalysed by glutamine---fructose-6-phosphate transaminase (isomerizing): glmS (FYK34_15345), FYK34_15890.
Step 2: D-Glucosamine 6-phosphate <=> alpha-D-Glucosamine 1-phosphate. alpha-D-Glucosamine 1-phosphate <=> D-Glucosamine 6-phosphate (R02060, EC 5.4.2.10). Catalysed by phosphoglucosamine mutase: glmM (FYK34_13755).
Step 3: alpha-D-Glucosamine 1-phosphate => N-Acetyl-alpha-D-glucosamine 1-phosphate. Acetyl-CoA + alpha-D-Glucosamine 1-phosphate <=> CoA + N-Acetyl-alpha-D-glucosamine 1-phosphate (R05332, EC 2.3.1.157). Catalysed by bifunctional UDP-N-acetylglucosamine pyrophosphorylase / glucosamine-1-phosphate N-acetyltransferase: glmU (FYK34_15360).
Step 4: N-Acetyl-alpha-D-glucosamine 1-phosphate => UDP-N-acetyl-alpha-D-glucosamine. UTP + N-Acetyl-alpha-D-glucosamine 1-phosphate <=> Diphosphate + UDP-N-acetyl-alpha-D-glucosamine (R00416, EC 2.7.7.23). Catalysed by bifunctional UDP-N-acetylglucosamine pyrophosphorylase / glucosamine-1-phosphate N-acetyltransferase: glmU.
Step 5: UDP-N-acetyl-alpha-D-glucosamine => UDP-N-acetyl-3-(1-carboxyvinyl)-D-glucosamine. Phosphoenolpyruvate + UDP-N-acetyl-alpha-D-glucosamine <=> UDP-N-acetyl-3-(1-carboxyvinyl)-D-glucosamine + Orthophosphate (R00660, EC 2.5.1.7). Catalysed by UDP-N-acetylglucosamine 1-carboxyvinyltransferase: FYK34_14335, murA (FYK34_16415).
Step 6: UDP-N-acetyl-3-(1-carboxyvinyl)-D-glucosamine => UDP-N-acetylmuramate. UDP-N-acetylmuramate + NAD+ <=> UDP-N-acetyl-3-(1-carboxyvinyl)-D-glucosamine + NADH + H+ (R03191, EC 1.3.1.98). Catalysed by UDP-N-acetylmuramate dehydrogenase: murB (FYK34_03085). Alternatively: UDP-N-acetylmuramate + NADP+ <=> UDP-N-acetyl-3-(1-carboxyvinyl)-D-glucosamine + NADPH + H+ (R03192, EC 1.3.1.98). Catalysed by UDP-N-acetylmuramate dehydrogenase: murB.

## Reaction sequence 2
Step 1: 1,6-Anhydro-N-acetyl-beta-muramate => N-Acetylmuramic acid 6-phosphate. ATP + 1,6-Anhydro-N-acetyl-beta-muramate + H2O <=> ADP + N-Acetylmuramic acid 6-phosphate (R12755, EC 2.7.1.170). Catalysed by anhydro-N-acetylmuramic acid kinase: FYK34_06270.
Step 2: N-Acetylmuramic acid 6-phosphate => N-Acetylmuramate. N-Acetylmuramic acid 6-phosphate + H2O <=> N-Acetylmuramate + Orthophosphate (R11785, EC 3.1.3.105). Catalysed by N-acetyl-D-muramate 6-phosphate phosphatase: FYK34_09795.
Step 3: N-Acetylmuramate => N-Acetylmuramic acid alpha-1-phosphate. N-Acetylmuramate + ATP <=> N-Acetylmuramic acid alpha-1-phosphate + ADP (R11024, EC 2.7.1.221). Catalysed by N-acetylmuramate 1-kinase: FYK34_19140.
Step 4: N-Acetylmuramic acid alpha-1-phosphate => UDP-N-acetylmuramate. N-Acetylmuramic acid alpha-1-phosphate + UTP <=> UDP-N-acetylmuramate + Diphosphate (R11025, EC 2.7.7.99). Catalysed by N-acetyl-alpha-D-muramate 1-phosphate uridylyltransferase: FYK34_19145.

## Reaction sequence 3
Step 1: alpha-D-Glucose => alpha-D-Glucose 6-phosphate. ATP + alpha-D-Glucose <=> ADP + alpha-D-Glucose 6-phosphate (R01786, EC 2.7.1.2). Catalysed by glucokinase: FYK34_17930.
Step 2: alpha-D-Glucose 6-phosphate <=> D-Glucose 1-phosphate. D-Glucose 1-phosphate <=> alpha-D-Glucose 6-phosphate (R00959, EC 5.4.2.2). Catalysed by phosphomannomutase / phosphoglucomutase: FYK34_08065.
Step 3: D-Glucose 1-phosphate <=> UDP-glucose. UTP + D-Glucose 1-phosphate <=> Diphosphate + UDP-glucose (R00289, EC 2.7.7.9). Catalysed by UTP--glucose-1-phosphate uridylyltransferase: galU (FYK34_14190).

## Reaction sequence 4
Step 1: D-Fructose 6-phosphate <=> D-Mannose 6-phosphate. D-Mannose 6-phosphate <=> D-Fructose 6-phosphate (R00772, EC 5.3.1.8). Catalysed by mannose-1-phosphate guanylyltransferase / mannose-6-phosphate isomerase: FYK34_20065.
Step 2: D-Mannose 6-phosphate <=> D-Mannose 1-phosphate (R01818, EC 5.4.2.8). Catalysed by phosphomannomutase / phosphoglucomutase: FYK34_08065.
Step 3: D-Mannose 1-phosphate <=> GDP-mannose. GTP + D-Mannose 1-phosphate <=> Diphosphate + GDP-mannose (R00885, EC 2.7.7.13). Catalysed by mannose-1-phosphate guanylyltransferase / mannose-6-phosphate isomerase: FYK34_20065.

## Further reactions
* UDP-glucose => UDP-glucuronate. UDP-glucose + H2O + 2 NAD+ <=> UDP-glucuronate + 2 NADH + 2 H+ (R00286, EC 1.1.1.22). Catalysed by UDPglucose 6-dehydrogenase: FYK34_09535.
* UDP-glucose <=> UDP-alpha-D-galactose (R00291, EC 5.1.3.2). Catalysed by UDP-glucose 4-epimerase: FYK34_20145, galE (FYK34_15925).
* Chitin => N-Acetyl-D-glucosamine. Chitin + H2O <=> N-Acetyl-D-glucosamine + Chitin (R01206, EC 3.2.1.14). Catalysed by chitinase: FYK34_02460, FYK34_08855, FYK34_19080, FYK34_10815.
* N-Acetyl-D-glucosamine 6-phosphate => D-Glucosamine 6-phosphate. N-Acetyl-D-glucosamine 6-phosphate + H2O <=> D-Glucosamine 6-phosphate + Acetate (R02059, EC 3.5.1.25). Catalysed by N-acetylglucosamine-6-phosphate deacetylase: nagA (FYK34_15895).
* N-Acetyl-D-glucosamine => N-Acetyl-D-glucosamine 6-phosphate. Protein N(pi)-phospho-L-histidine + N-Acetyl-D-glucosamine <=> Protein histidine + N-Acetyl-D-glucosamine 6-phosphate (R05199, EC 2.7.1.193). Catalysed by N-acetylglucosamine PTS system EIICBA or EIICB component: FYK34_15885.
* N-Acetyl-D-glucosamine => N-Acetyl-alpha-D-glucosamine 1-phosphate. N-Acetyl-D-glucosamine + ATP <=> N-Acetyl-alpha-D-glucosamine 1-phosphate + ADP (R08968, EC 2.7.1.162, 2.7.1.-). Catalysed by N-acetylmuramate 1-kinase: FYK34_19140.
* D-Glucosamine => D-Glucosamine 6-phosphate. ATP + D-Glucosamine <=> ADP + D-Glucosamine 6-phosphate (R01961, EC 2.7.1.8). Catalysed by glucosamine kinase: FYK34_08530.
* Chitin => Chitobiose. Chitin + H2O <=> Chitobiose + Chitin (R02334, EC 3.2.1.14). Catalysed by chitinase: FYK34_02460, FYK34_08855, FYK34_19080, FYK34_10815.
* Chitobiose => N-Acetyl-D-glucosamine. Chitobiose + H2O <=> 2 N-Acetyl-D-glucosamine (R00022, EC 3.2.1.52). Catalysed by beta-N-acetylhexosaminidase: nagZ (FYK34_05280), nagZ (FYK34_17155); hexosaminidase: FYK34_02690.
* alpha-D-Glucose 6-phosphate <=> beta-D-Fructose 6-phosphate (R02740, EC 5.3.1.9). Catalysed by glucose-6-phosphate isomerase: FYK34_07335, FYK34_17920.
* alpha-D-Glucose 6-phosphate <=> D-Fructose 6-phosphate (R13199, EC 5.3.1.9). Catalysed by glucose-6-phosphate isomerase: FYK34_07335, FYK34_17920.
* D-Glucose 1-phosphate <=> CDP-glucose. CTP + D-Glucose 1-phosphate <=> Diphosphate + CDP-glucose (R00956, EC 2.7.7.33). Catalysed by glucose-1-phosphate cytidylyltransferase: rfbF (FYK34_20085).
* D-Mannose => D-Mannose 6-phosphate. Protein N(pi)-phospho-L-histidine + D-Mannose <=> Protein histidine + D-Mannose 6-phosphate (R02630, EC 2.7.1.191). Catalysed by mannose PTS system EIIA component: FYK34_14940.
* GDP-L-fucose <=> GDP-4-dehydro-6-deoxy-D-mannose. GDP-L-fucose + NADP+ <=> GDP-4-dehydro-6-deoxy-D-mannose + NADPH + H+ (R05692, EC 1.1.1.271). Catalysed by GDP-L-fucose synthase: FYK34_20070.
* D-Glucose => alpha-D-Glucose 6-phosphate. Protein N(pi)-phospho-L-histidine + D-Glucose <=> Protein histidine + alpha-D-Glucose 6-phosphate (R02738, EC 2.7.1.199). Catalysed by glucose PTS system EIICB or EIICBA component: ptsG (FYK34_00555).

## Other genes on the map
* FYK34_19600: nucleotide sugar dehydrogenase [K13015; EC 1.1.1.136]
* FYK34_19605: Gfo/Idh/MocA family oxidoreductase [K13020; EC 1.1.1.335]
* FYK34_19620: DegT/DnrJ/EryC1/StrS family aminotransferase [K13017; EC 2.6.1.98]
* FYK34_19615: N-acetyltransferase [K13018; EC 2.3.1.201]
* FYK34_15195: glycosyltransferase [K10012; EC 2.4.2.53]
* FYK34_15215: 4-deoxy-4-formamido-L-arabinose-phosphoundecaprenol deformylase [K13014; EC 3.5.1.-]
* gmd (FYK34_20075): GDP-mannose 4,6-dehydratase [K01711; EC 4.2.1.47]
* rfbG (FYK34_20090): CDP-glucose 4,6-dehydratase [K01709; EC 4.2.1.45]
* rfbH (FYK34_20095): lipopolysaccharide biosynthesis protein RfbH [K12452; EC 1.17.1.1]
* FYK34_20080: 2Fe-2S iron-sulfur cluster binding domain-containing protein [K00523; EC 1.17.1.1]
* FYK34_13695: CDP-6-deoxy-delta-3,4-glucoseen reductase [K00523; EC 1.17.1.1]

This pathway is Amino sugar and nucleotide sugar metabolism - Chromobacterium paludis.
KEGG pathway chrm00520
Class: Metabolism > Glycan biosynthesis and metabolism

## Modules complete in this genome
* UDP-Glc biosynthesis, Glc => UDP-Glc (M00549)
* UDP-GlcNAc biosynthesis, prokaryotes, Fru-6P => UDP-GlcNAc (M00909)
* UDP-MurNAc biosynthesis, Fru-6P => UDP-MurNAc (M00995)
* UDP-MurNAc biosynthesis, anhMurNAc => UDP-MurNAc (M00996)
* GDP-Man biosynthesis, Fru-6P => GDP-Man (M01000)
